Lipoprotein biosynthesis (diacylglyceryl transfer) in Thermomonospora echinospora

Class: Protein modification. Proteins placed by automatic annotation (unreviewed entries).

Member: phosphatidylglycerol--prolipoprotein diacylglyceryl transferase (EC 2.5.1.145). Genes: lgt (SAMN04489712_101337, A0A1H5SRQ9)
  L-cysteinyl-[prolipoprotein] + a 1,2-diacyl-sn-glycero-3-phospho-(1'-sn-glycerol) = an S-1,2-diacyl-sn-glyceryl-L-cysteinyl-[prolipoprotein] + sn-glycerol 1-phosphate + H(+) [RHEA:56712]
